Protoporphyrin-IX biosynthesis in Pelodiscus sinensis

Class: Porphyrin-containing compound metabolism. Proteins placed by automatic annotation (unreviewed entries).

Sub-pathway: 5-aminolevulinate from glycine
Step 1 of 1: 5-aminolevulinate synthase (EC 2.3.1.37). Genes: ENSPSIG00000015154.1 (K7GA31)
  succinyl-CoA + glycine + H(+) = 5-aminolevulinate + CO2 + CoA [RHEA:12921]

Sub-pathway: coproporphyrinogen-III from 5-aminolevulinate
Step 1 of 4: porphobilinogen synthase (EC 4.2.1.24). Genes: ENSPSIG00000010903.1 (K7FVU6)
  2 5-aminolevulinate = porphobilinogen + 2 H2O + H(+) [RHEA:24064]
Step 2 of 4: hydroxymethylbilane synthase (EC 2.5.1.61). Genes: ENSPSIG00000015112.1 (K7G9Y6)
  4 porphobilinogen + H2O = hydroxymethylbilane + 4 NH4(+) [RHEA:13185]
Step 3 of 4: uroporphyrinogen-III synthase (EC 4.2.1.75). Genes: ENSPSIG00000011315.1 (K7FWY8)
  hydroxymethylbilane = uroporphyrinogen III + H2O [RHEA:18965]

Sub-pathway: protoporphyrinogen-IX from coproporphyrinogen-III (O2 route)
Step 1 of 1: coproporphyrinogen oxidase (EC 1.3.3.3). Genes: ENSPSIG00000003810.1 (K7F7M2)
  coproporphyrinogen III + O2 + 2 H(+) = protoporphyrinogen IX + 2 CO2 + 2 H2O [RHEA:18257]

Sub-pathway: protoporphyrin-IX from protoporphyrinogen-IX
Step 1 of 1: protoporphyrinogen oxidase (EC 1.3.3.4). Genes: ENSPSIG00000005182.1 (K7FC05)
  protoporphyrinogen IX + 3 O2 = protoporphyrin IX + 3 H2O2 [RHEA:25576]
